Organism: Oryza alta
Source: MapMan bin assignment (PLAZA 5.0)

CTU1-URM1 pathway (15):
GWHGAZTO067511, GWHGAZTO067648, GWHGAZTO003667, GWHGAZTO021319, GWHGAZTO015816, GWHGAZTO018767, GWHGAZTO015648, GWHGAZTO072924, GWHGAZTO020937, GWHGAZTO070381, GWHGAZTO072548, GWHGAZTO091257, GWHGAZTO068447, GWHGAZTO016706, GWHGAZTO043742

MapMan bin: RNA processing > RNA modification > thiolation
Identifier: 16.5.5
Parent bin: RNA processing > RNA modification
Child terms with annotated genes: RNA processing > RNA modification > thiolation > CTU1-URM1 pathway (15)
